MapMan bin: Vesicle trafficking > post-Golgi trafficking > clathrin coated vesicle (CCV) machinery > TPLATE cargo co-adaptor complex > component EH
Species: Actinidia chinensis
Database: MapMan bin assignment (PLAZA 5.0)
Identifier: 22.3.1.7.7
Parent bin: Vesicle trafficking > post-Golgi trafficking > clathrin coated vesicle (CCV) machinery > TPLATE cargo co-adaptor complex

Genes assigned to this bin (4):
Actinidia28609, Actinidia37913, Actinidia22891, Actinidia17353
